L-proline biosynthesis in Roseovarius lutimaris

Class: Amino-acid biosynthesis. Proteins placed by automatic annotation (unreviewed entries).

Sub-pathway: L-glutamate 5-semialdehyde from L-glutamate
Step 1 of 2: glutamate 5-kinase (EC 2.7.2.11). Genes: proB (SAMN04487859_108107, A0A1I5BNA1)
  L-glutamate + ATP = L-glutamyl 5-phosphate + ADP [RHEA:14877]
Step 2 of 2: glutamate-5-semialdehyde dehydrogenase (EC 1.2.1.41). Genes: proA (SAMN04487859_108106, A0A1I5BND3)
  L-glutamate 5-semialdehyde + phosphate + NADP(+) = L-glutamyl 5-phosphate + NADPH + H(+) [RHEA:19541]

Sub-pathway: L-proline from L-glutamate 5-semialdehyde
Step 1 of 1: pyrroline-5-carboxylate reductase (EC 1.5.1.2). Genes: proC (SAMN04487859_11130, A0A1I5CW84)
  L-proline + NAD(+) = (S)-1-pyrroline-5-carboxylate + NADH + 2 H(+) [RHEA:14105]
  L-proline + NADP(+) = (S)-1-pyrroline-5-carboxylate + NADPH + 2 H(+) [RHEA:14109]
